Tryptophan metabolism - Aedes albopictus (Asian tiger mosquito)
KEGG pathway aalb00380
Organism: Aedes albopictus (Asian tiger mosquito) (Eukaryotes > Animals > Insects > Diptera)
Genes are placed on KEGG's reference pathway by orthology. The organism may not use every step.
Class: Metabolism > Amino acid metabolism

Melatonin biosynthesis, animals, tryptophan => serotonin => melatonin (module M00037, partly present):
1. L-Tryptophan => 5-Hydroxy-L-tryptophan. Tetrahydrobiopterin + L-Tryptophan + Oxygen <=> 5-Hydroxy-L-tryptophan + Dihydrobiopterin + H2O (R01814, EC 1.14.16.4). Catalysed by tryptophan 5-monooxygenase: Trhn (109413958).
2. 5-Hydroxy-L-tryptophan => Serotonin. 5-Hydroxy-L-tryptophan <=> Serotonin + CO2 (R02701, EC 4.1.1.28). Catalysed by aromatic-L-amino-acid/L-tryptophan decarboxylase: 109404792, 109423885.
3. Serotonin => N-Acetylserotonin. Acetyl-CoA + Serotonin <=> CoA + N-Acetylserotonin (R02911, EC 2.3.1.87). Catalysed by arylalkylamine N-acetyltransferase: 109404734, speck (109414420).
4. N-Acetylserotonin => Melatonin. Reaction R03130. No gene is listed for this step.

Further reactions:
* L-Tryptophan => L-Formylkynurenine. L-Tryptophan + Oxygen <=> L-Formylkynurenine (R00678, EC 1.13.11.11). Catalysed by tryptophan 2,3-dioxygenase: 109428136, vermilion (115256322).
* L-Formylkynurenine => L-Kynurenine. L-Formylkynurenine + H2O <=> Formate + L-Kynurenine (R01959, EC 3.5.1.9). Catalysed by arylformamidase: 109408550, 109429595.
* L-Kynurenine => 3-Hydroxy-L-kynurenine. L-Kynurenine + Oxygen + NADPH + H+ <=> 3-Hydroxy-L-kynurenine + NADP+ + H2O (R01960, EC 1.14.13.9). Catalysed by kynurenine 3-monooxygenase: cn (109403230).
* L-Tryptophan => Tryptamine. L-Tryptophan <=> Tryptamine + CO2 (R00685, EC 4.1.1.105, 4.1.1.28). Catalysed by aromatic-L-amino-acid/L-tryptophan decarboxylase: 109404792, 109423885.
* 3-Hydroxyanthranilate => Cinnavalininate. 2 3-Hydroxyanthranilate + 4 Oxygen <=> Cinnavalininate + 2 Superoxide + 2 Hydrogen peroxide + 2 H+ (R02670, EC 1.11.1.6). Catalysed by catalase: 109430890.
* Indole-3-acetaldehyde => Indole-3-acetate. Indole-3-acetaldehyde + NAD+ + H2O <=> Indole-3-acetate + NADH + H+ (R02678, EC 1.2.1.3). Catalysed by aldehyde dehydrogenase (NAD+): 109398248, 109400992, Aldh (109404972), 109416171, 109423816, 109430634, 115255015; aldehyde dehydrogenase family 7 member A1: Aldh7A1 (109412183).
* Formylanthranilate => Anthranilate. Formylanthranilate + H2O <=> Formate + Anthranilate (R00988, EC 3.5.1.9). Catalysed by arylformamidase: 109408550, 109429595.
* L-Kynurenine => 4-(2-Aminophenyl)-2,4-dioxobutanoate. L-Kynurenine + 2-Oxoglutarate <=> 4-(2-Aminophenyl)-2,4-dioxobutanoate + L-Glutamate (R01956, EC 2.6.1.7). Catalysed by kynurenine---oxoglutarate transaminase / cysteine-S-conjugate beta-lyase / glutamine---phenylpyruvate transaminase: Kyat (109417150).
* 3-Hydroxy-L-kynurenine => 4-(2-Amino-3-hydroxyphenyl)-2,4-dioxobutanoate. 3-Hydroxy-L-kynurenine + 2-Oxoglutarate <=> 4-(2-Amino-3-hydroxyphenyl)-2,4-dioxobutanoate + L-Glutamate (R04171, EC 2.6.1.7). Catalysed by kynurenine---oxoglutarate transaminase / cysteine-S-conjugate beta-lyase / glutamine---phenylpyruvate transaminase: Kyat.
* 3-Hydroxykynurenamine => 4,8-Dihydroxyquinoline. 3-Hydroxykynurenamine + Oxygen <=> 4,8-Dihydroxyquinoline + Ammonia + Hydrogen peroxide (R04907, EC 1.4.3.4). Catalysed by monoamine oxidase: shps (109621484), 115267984.
* 2-Oxoadipate => Glutaryl-CoA. 2-Oxoadipate + CoA + NAD+ <=> Glutaryl-CoA + CO2 + NADH + H+ (R01933, EC 1.2.1.-). Catalysed by dihydrolipoyl dehydrogenase: 109426525; 2-oxoglutarate dehydrogenase E2 component (dihydrolipoamide succinyltransferase): 109398975, 109425537; 2-oxoadipate dehydrogenase E1 component: 109410155, 109427436.
* Glutaryl-CoA => Crotonoyl-CoA. Glutaryl-CoA + Electron-transferring flavoprotein <=> Crotonoyl-CoA + Reduced electron-transferring flavoprotein + CO2 (R02488, EC 1.3.8.6). Catalysed by glutaryl-CoA dehydrogenase: 109405866, 109407205.
* Crotonoyl-CoA => (S)-3-Hydroxybutanoyl-CoA. (S)-3-Hydroxybutanoyl-CoA <=> Crotonoyl-CoA + H2O (R03026, EC 4.2.1.17). Catalysed by enoyl-CoA hydratase: Echs1 (109402267), 109433172, 115257878; enoyl-CoA hydratase / long-chain 3-hydroxyacyl-CoA dehydrogenase: 109401379, Mtpalpha (109432898).
* (S)-3-Hydroxybutanoyl-CoA => Acetoacetyl-CoA. (S)-3-Hydroxybutanoyl-CoA + NAD+ <=> Acetoacetyl-CoA + NADH + H+ (R01975, EC 1.1.1.35). Catalysed by 3-hydroxyacyl-CoA dehydrogenase: 109422205, 115260380.
* Acetoacetyl-CoA => Acetyl-CoA. 2 Acetyl-CoA <=> CoA + Acetoacetyl-CoA (R00238, EC 2.3.1.9). Catalysed by acetyl-CoA C-acetyltransferase: 109416406, Acat1 (109420402), 109426727, Acat2 (115253562).
* 5-Hydroxy-N-formylkynurenine => 5-Hydroxykynurenine. 5-Hydroxy-N-formylkynurenine + H2O <=> 5-Hydroxykynurenine + Formate (R04911, EC 3.5.1.9). Catalysed by arylformamidase: 109408550, 109429595.
* 5-Hydroxykynurenine => 5-Hydroxykynurenamine. 5-Hydroxykynurenamine + CO2 <=> 5-Hydroxykynurenine (R04909, EC 4.1.1.28). Catalysed by aromatic-L-amino-acid/L-tryptophan decarboxylase: 109404792, 109423885.
* 5-Hydroxykynurenamine => 4,6-Dihydroxyquinoline. 5-Hydroxykynurenamine + H2O + Oxygen <=> 4,6-Dihydroxyquinoline + Ammonia + Hydrogen peroxide + H2O (R04908, EC 1.4.3.4). Catalysed by monoamine oxidase: shps, 115267984.
* Serotonin => 5-Hydroxyindoleacetaldehyde. Serotonin + H2O + Oxygen <=> 5-Hydroxyindoleacetaldehyde + Ammonia + Hydrogen peroxide (R02908, EC 1.4.3.4). Catalysed by monoamine oxidase: shps, 115267984.
* 5-Hydroxyindoleacetaldehyde => 5-Hydroxyindoleacetate. 5-Hydroxyindoleacetaldehyde + NAD+ + H2O <=> 5-Hydroxyindoleacetate + H+ + NADH (R04903, EC 1.2.1.3). Catalysed by aldehyde dehydrogenase (NAD+): 109398248, 109400992, Aldh, 109416171, 109423816, 109430634, 115255015; aldehyde dehydrogenase family 7 member A1: Aldh7A1.
* Tryptamine => Indole-3-acetaldehyde. Tryptamine + H2O + Oxygen <=> Indole-3-acetaldehyde + Ammonia + Hydrogen peroxide (R02173, EC 1.4.3.4). Catalysed by monoamine oxidase: shps, 115267984.
